One subsystem of EMBL GEMs Sphingomonas echinoides ATCC 14820, a genome-scale metabolic model of Sphingomonas echinoides ATCC 14820: 131 reactions and 103 genes.
The model file names no subsystems; reactions are grouped by the subsystem or pathway that their identifiers have in BiGG, VMH, KEGG or MetaCyc, so a group may be only a fragment of its pathway.

- Chorismate + L-Glutamine -> 4-amino-4-deoxychorismate + L-Glutamate in the cytosol. 4-amino-4-deoxychorismate synthase (EC 2.6.1.85), encoded by WP_010406044.1.
- 4-amino-4-deoxychorismate -> 4-Aminobenzoate + H+ + Pyruvate in the cytosol. 4-aminobenzoate synthase (EC 4.1.3.38), encoded by WP_010403335.1 or WP_010406044.1.
- 4-Aminobenzoate + 6-hydroxymethyl-dihydropterin pyrophosphate -> Dihydropteroate + Diphosphate in the cytosol. Dihydropteroate synthase (EC 2.5.1.15), encoded by WP_010406216.1.
- ATP + Dihydropteroate + L-Glutamate -> ADP + 7,8-Dihydrofolate + H+ + Phosphate in the cytosol. Dihydrofolate synthase (EC 6.3.2.17), encoded by WP_010408254.1.
- 7,8-Dihydrofolate + H+ + NADPH <-> NADP+ + 5,6,7,8-Tetrahydrofolate in the cytosol. Dihydrofolate reductase (EC 1.5.1.3), encoded by WP_010407370.1 or WP_086010579.1.
- Glyceraldehyde 3-phosphate + H+ + Pyruvate -> CO2 + 1-deoxy-D-xylulose 5-phosphate in the cytosol. 1-deoxy-D-xylulose 5-phosphate synthase (EC 2.2.1.7), encoded by WP_010404419.1.
- 1-deoxy-D-xylulose 5-phosphate + H+ + NADPH -> 2-C-methyl-D-erythritol 4-phosphate + NADP+ in the cytosol. 1-deoxy-D-xylulose reductoisomerase (EC 1.1.1.267), encoded by WP_029622401.1.
- 2-C-methyl-D-erythritol 4-phosphate + CTP + H+ -> 4-(cytidine 5'-diphospho)-2-C-methyl-D-erythritol + Diphosphate in the cytosol. 2-C-methyl-D-erythritol 4-phosphate cytidylyltransferase (EC 2.7.7.60), no gene assigned.
- 4-(cytidine 5'-diphospho)-2-C-methyl-D-erythritol + ATP -> 2-phospho-4-(cytidine 5'-diphospho)-2-C-methyl-D-erythritol + ADP + H+ in the cytosol. 4-(cytidine 5'-diphospho)-2-C-methyl-D-erythritol kinase (EC 2.7.1.148), encoded by WP_010403275.1.
- 2-phospho-4-(cytidine 5'-diphospho)-2-C-methyl-D-erythritol -> 2-C-methyl-D-erythritol 2,4-cyclodiphosphate + CMP in the cytosol. 2-C-methyl-D-erythritol 2,4-cyclodiphosphate synthase (EC 4.6.1.12), encoded by WP_010402753.1.
- 2-C-methyl-D-erythritol 2,4-cyclodiphosphate + NADH -> 1-hydroxy-2-methyl-2-(E)-butenyl 4-diphosphate + H2O + NAD+ in the cytosol. 2C-methyl-D-erythritol 2,4 cyclodiphosphate dehydratase, encoded by WP_010405055.1.
- H+ + 1-hydroxy-2-methyl-2-(E)-butenyl 4-diphosphate + NADH -> Dimethylallyl diphosphate + H2O + NAD+ in the cytosol. 1-hydroxy-2-methyl-2-(E)-butenyl 4-diphosphate reductase (dmpp) (EC 1.17.1.2), encoded by WP_010402708.1 or WP_010403771.1 or WP_010407825.1.
- Dimethylallyl diphosphate + Isopentenyl diphosphate -> Geranyl diphosphate + Diphosphate in the cytosol. Dimethylallyltranstransferase (EC 2.5.1.1), encoded by WP_010404170.1 or WP_010404715.1.
- Geranyl diphosphate + Isopentenyl diphosphate -> Farnesyl diphosphate + Diphosphate in the cytosol. Geranyltranstransferase (EC 2.5.1.10), encoded by WP_010404170.1 or WP_010404715.1 or WP_010407804.1.
- Farnesyl diphosphate + H2O + Protoheme -> Heme O + Diphosphate in the cytosol. Heme O synthase (EC 2.5.1.-), encoded by WP_029622576.1.
- Farnesyl diphosphate + 5 Isopentenyl diphosphate -> All-trans-Octaprenyl diphosphate + 5 Diphosphate in the cytosol. Octaprenyl pyrophosphate synthase (EC 2.5.1.90), encoded by WP_010404715.1.
- 1,4-Dihydroxy-2-naphthoate + All-trans-Octaprenyl diphosphate -> 2-Demethylmenaquinone 8 + CO2 + H+ + Diphosphate in the cytosol. 1,4-dihydroxy-2-naphthoate octaprenyltransferase, no gene assigned.
- 2-Demethylmenaquinone 8 + S-Adenosyl-L-methionine -> S-Adenosyl-L-homocysteine + H+ + Menaquinone 8 in the cytosol. S-adenosylmethione:2-demethylmenaquinone methyltransferase, encoded by WP_010407559.1.
- L-Aspartate + Menaquinone 8 -> H+ + Iminoaspartate + Menaquinol 8 in the cytosol. L-aspartate oxidase, encoded by WP_010405899.1.
- Dihydroxyacetone phosphate + Iminoaspartate -> 2 H2O + Phosphate + Quinolinate in the cytosol. Quinolinate synthase (EC 2.5.1.72), encoded by WP_010402669.1.
- 2 H+ + 5-Phospho-alpha-D-ribose 1-diphosphate + Quinolinate -> CO2 + Nicotinate D-ribonucleotide + Diphosphate in the cytosol. Nicotinate-nucleotide diphosphorylase (carboxylating) (EC 2.4.2.19), encoded by WP_010402670.1.
- 1,4-Dihydroxy-2-naphthoate + H+ + All-trans-Octaprenyl diphosphate -> 2-Demethylmenaquinol 8 + CO2 + Diphosphate in the cytosol. 1,4-dihydroxy-2-naphthoate octaprenyltransferase (EC 2.5.1.74), no gene assigned.
- 2-Demethylmenaquinol 8 + S-Adenosyl-L-methionine -> S-Adenosyl-L-homocysteine + H+ + Menaquinol 8 in the cytosol. S-adenosylmethione:2-demthylmenaquinole methyltransferase (menaquinone 8) (EC 2.1.1.163), encoded by WP_010407559.1.
- 4-Hydroxybenzoate + All-trans-Octaprenyl diphosphate -> 3-Octaprenyl-4-hydroxybenzoate + Diphosphate in the cytosol. Hydroxybenzoate octaprenyltransferase (EC 2.5.1.39), encoded by WP_010404293.1.
- 3-Octaprenyl-4-hydroxybenzoate + H+ -> 2-Octaprenylphenol + CO2 in the cytosol. Octaprenyl-hydroxybenzoate decarboxylase (EC 4.1.1.98), no gene assigned.
- 2-Octaprenylphenol + 0.5 O2 -> 2-Octaprenyl-6-hydroxyphenol in the cytosol. 2-Octaprenylphenol hydroxylase, encoded by WP_010407558.1.
- Farnesyl diphosphate + 8 Isopentenyl diphosphate -> 8 Diphosphate + Undecaprenyl diphosphate in the cytosol. Undecaprenyl diphosphate synthase (EC 2.5.1, 2.5.1.31, 2.5.1.), encoded by WP_010403134.1.
- H+ + 1-hydroxy-2-methyl-2-(E)-butenyl 4-diphosphate + NADH -> H2O + Isopentenyl diphosphate + NAD+ in the cytosol. 1-hydroxy-2-methyl-2-(E)-butenyl 4-diphosphate reductase (ipdp) (EC 1.17.1.2), encoded by WP_010402708.1 or WP_010403771.1 or WP_010407825.1.
- 1-deoxy-D-xylulose 5-phosphate + NAD+ + O-Phospho-4-hydroxy-L-threonine -> CO2 + H+ + 2 H2O + NADH + Pyridoxine 5'-phosphate + Phosphate in the cytosol. Pyridoxine 5'-phosphate synthase, no gene assigned.
- O2 + Pyridoxine 5'-phosphate -> Hydrogen peroxide + Pyridoxal 5'-phosphate in the cytosol. Pyridoxine 5'-phosphate oxidase (EC 1.4.3.5), encoded by WP_010404853.1.
- D-Alanine + Pyridoxal 5'-phosphate -> Pyridoxamine 5'-phosphate + Pyruvate in the cytosol. D-alanine transaminase, encoded by WP_010406144.1.
- H2O + Pyridoxamine 5'-phosphate -> Phosphate + Pyridoxamine in the cytosol. Hypothetical enyme (EC 3.1.3.74), no gene assigned.
- H2O + O2 + Pyridoxamine 5'-phosphate -> Hydrogen peroxide + Ammonium + Pyridoxal 5'-phosphate in the cytosol. Pyridoxamine 5'-phosphate oxidase (EC 1.4.3.5), encoded by WP_010404853.1.
- L-Alanine + Pyridoxal 5'-phosphate -> Pyridoxamine 5'-phosphate + Pyruvate in the cytosol. Alanine transaminase, encoded by WP_010406144.1.
- H2O + Pyridoxal 5'-phosphate -> Phosphate + Pyridoxal in the cytosol. Pyridoxal 5-phosphate phosphatase (EC 3.1.3.74), encoded by WP_010404821.1 or WP_033963066.1.
- ATP + Pyridoxal -> ADP + H+ + Pyridoxal 5'-phosphate in the cytosol. Pyridoxal kinase (EC 2.7.1.35), no gene assigned.
- H2O + Pyridoxine 5'-phosphate -> Phosphate + Pyridoxine in the cytosol. Pyridoxine 5-phosphate phosphatase (EC 3.1.3.74), encoded by WP_010404821.1 or WP_033963066.1.
- ATP + L-Cysteine + 1-deoxy-D-xylulose 5-phosphate + L-Tyrosine -> 4-Methyl-5-(2-phosphoethyl)-thiazole + L-Alanine + AMP + CO2 + H+ + H2O + Diphosphate + 4-Hydroxy-benzyl alcohol in the cytosol. Thiazole phosphate synthesis, encoded by WP_010407259.1 or WP_083834063.1.
- 2-Methyl-4-amino-5-hydroxymethylpyrimidine diphosphate + 4-Methyl-5-(2-phosphoethyl)-thiazole + H+ -> Diphosphate + Thiamin monophosphate in the cytosol. Thiamine-phosphate diphosphorylase (EC 2.5.1.3), encoded by WP_083834104.1.
- ATP + Thiamin monophosphate -> ADP + Thiamine diphosphate in the cytosol. Thiamine-phosphate kinase (EC 2.7.4.16), encoded by WP_010407259.1.
- ATP + Dehydroglycine + 1-deoxy-D-xylulose 5-phosphate + H+ + IscS with bound sulfur + NADPH -> 4-Methyl-5-(2-phosphoethyl)-thiazole + AMP + CO2 + 2 H2O + IscS sulfur acceptor protein + NADP+ + Diphosphate in the cytosol. Thiazole phosphate synthesis, no gene assigned.
- L-Cysteine + IscS sulfur acceptor protein -> L-Alanine + IscS with bound sulfur in the cytosol. ISC Cysteine desulfuration, encoded by WP_010402944.1.
- IscS with bound sulfur + MoaD Protein with bound AMP + NADH -> AMP + IscS sulfur acceptor protein + MoaD Protein with thiocarboxylate + NAD+ in the cytosol. MoaD sulfuration (nadh, assumed), encoded by WP_010402944.1 and WP_010403122.1.
- Cyclic pyranopterin monophosphate + Cu2+ + 2 MoaD Protein with thiocarboxylate -> 5 H+ + 2 MoaD Protein with carboxylate + Molybdopterin in the cytosol. Molybdopterin synthase, encoded by WP_010403121.1 and WP_010403122.1.
- ATP + H+ + MoaD Protein with carboxylate -> MoaD Protein with bound AMP + Diphosphate in the cytosol. Molybdopterin synthase sulfurylase, encoded by WP_010407553.1.
- ATP + H+ + Molybdopterin -> Adenylated molybdopterin + Diphosphate in the cytosol. Molybdopterin adenylyltransferase (EC 2.7.7.75), encoded by WP_010403283.1.
- 2 H+ + Molybdate + Adenylated molybdopterin -> AMP + Cu2+ + H2O + Molybdenum cofactor in the cytosol. Molybdenum cofactor synthase, encoded by WP_010408102.1.
- CTP + H+ + Molybdenum cofactor -> Molybdopterin cytosine dinucleotide + Diphosphate in the cytosol. Molybdopterin cytidine dinucleotide synthase, no gene assigned.
- ATP + L-Cysteine + L-Glutamate -> ADP + Gamma-L-Glutamyl-L-cysteine + H+ + Phosphate in the cytosol. Gamma-glutamylcysteine synthetase (EC 6.3.2.2), no gene assigned.
- ATP + Gamma-L-Glutamyl-L-cysteine + Glycine -> ADP + Reduced glutathione + H+ + Phosphate in the cytosol. Glutathione synthetase (EC 6.3.2.3), encoded by WP_010404089.1.
- Formaldehyde + Reduced glutathione <-> Hydroxymethylglutathione in the cytosol. Formaldehyde glutathione ligase (spontaneous) (EC 4.4.1.22), spontaneous (no gene).
- Hydroxymethylglutathione + NAD+ <-> S-Formylglutathione + H+ + NADH in the cytosol. Formaldehyde dehydrogenase (EC 1.1.1, 1.1.1.284), encoded by WP_010408353.1.
- S-Formylglutathione + H2O -> Formate + Reduced glutathione + H+ in the cytosol. S-Formylglutathione hydralase (EC 3.1.2.12), no gene assigned.
- Oxidized glutathione + H+ + NADPH <-> 2 Reduced glutathione + NADP+ in the cytosol. Glutathione oxidoreductase (EC 1.8.1.7), encoded by WP_010404556.1.
- ATP + L-Glutamate + TRNA (Glu) -> AMP + L-Glutamyl-tRNA(Glu) + Diphosphate in the cytosol. Glutamyl-tRNA synthetase (EC 6.1.1.24), encoded by WP_010405851.1 or WP_010408089.1.
- L-Glutamyl-tRNA(Glu) + H+ + NADPH -> L-Glutamate 1-semialdehyde + NADP+ + TRNA (Glu) in the cytosol. Glutamyl-tRNA reductase (EC 1.2.1.70), no gene assigned.
- L-Glutamate 1-semialdehyde <-> 5-Amino-4-oxopentanoate in the cytosol. Glutamate-1-semialdehyde aminotransferase (EC 5.4.3.8), no gene assigned.
- 2 5-Amino-4-oxopentanoate -> H+ + 2 H2O + Porphobilinogen in the cytosol. Porphobilinogen synthase (EC 4.2.1.24), encoded by WP_010408474.1.
- H2O + 4 Porphobilinogen -> Hydroxymethylbilane + 4 Ammonium in the cytosol. Hydroxymethylbilane synthase (EC 4.3.1.8), encoded by WP_010405914.1.
- Hydroxymethylbilane -> H2O + Uroporphyrinogen III in the cytosol. Uroporphyrinogen-III synthase (EC 4.2.1.75), encoded by WP_010406247.1.
- 2 S-Adenosyl-L-methionine + Uroporphyrinogen III -> 2 S-Adenosyl-L-homocysteine + Dihydrosirohydrochlorin + H+ in the cytosol. Uroporphyrinogen methyltransferase (EC 2.1.1.107), encoded by WP_010403896.1 or WP_010406247.1.
- Dihydrosirohydrochlorin + NAD+ -> H+ + NADH + Sirohydrochlorin in the cytosol. Sirohydrochlorin dehydrogenase (NAD) (EC 1.3.1.76), encoded by WP_010403896.1.
- Fe2+ + Sirohydrochlorin -> 3 H+ + Siroheme in the cytosol. Sirohydrochlorin ferrochelatase (EC 4.99.1.4), encoded by WP_010403896.1.
- 4 H+ + Uroporphyrinogen III -> 4 CO2 + Coproporphyrinogen III in the cytosol. Uroporphyrinogen decarboxylase (uroporphyrinogen III) (EC 4.1.1.37), encoded by WP_010405955.1.
- Coproporphyrinogen III + 2 H+ + O2 -> 2 CO2 + 2 H2O + Protoporphyrinogen IX in the cytosol. Coproporphyrinogen oxidase (O2 required) (EC 1.3.3.3), encoded by WP_010403832.1 or WP_029623012.1.
- 1.5 O2 + Protoporphyrinogen IX -> 3 H2O + Protoporphyrin in the cytosol. Protoporphyrinogen oxidase (aerobic) (EC 1.3.3.4), encoded by WP_083834098.1 or WP_083834105.1.
- Fe2+ + Protoporphyrin -> 2 H+ + Protoheme in the cytosol. Ferrochelatase (EC 4.99.1.1), encoded by WP_010406655.1.
- 2 S-Adenosyl-L-methionine + Coproporphyrinogen III -> 2 CO2 + 2 5'-Deoxyadenosine + 2 L-Methionine + Protoporphyrinogen IX in the cytosol. Oxygen Independent coproporphyrinogen-III oxidase (EC 1.3.99.22), encoded by WP_010405985.1 or WP_010409192.1 or WP_029623012.1.
- 5'-Deoxyadenosine + H2O -> 5'-deoxyribose + Adenine in the cytosol. 5'-deoxyadenosine nuclosidase, encoded by WP_010407814.1.
- L-Glutamate + 2-Oxo-3-hydroxy-4-phosphobutanoate <-> 2-Oxoglutarate + O-Phospho-4-hydroxy-L-threonine in the cytosol. O-Phospho-4-hydroxy-L-threonine:2-oxoglutarate aminotransferase (EC 2.6.1.52), no gene assigned.
- H2O + O-Phospho-4-hydroxy-L-threonine -> 4-Hydroxy-L-threonine + Phosphate in the cytosol. 4-Hydroxy-L-threonine synthase (EC 4.2.3.1), encoded by WP_010405132.1.
- 5-amino-1-(5-phospho-D-ribosyl)imidazole + H2O -> 4-Amino-2-methyl-5-phosphomethylpyrimidine + 2 Formate + 4 H+ in the cytosol. 4-amino-2-methyl-5-phosphomethylpyrimidine synthetase, encoded by WP_010406015.1.
- 4-Amino-2-methyl-5-phosphomethylpyrimidine + ATP -> 2-Methyl-4-amino-5-hydroxymethylpyrimidine diphosphate + ADP in the cytosol. Phosphomethylpyrimidine kinase (EC 2.7.4.7), encoded by WP_083834104.1.
- 5-amino-1-(5-phospho-D-ribosyl)imidazole + H2O + NAD+ -> 4-Amino-2-methyl-5-phosphomethylpyrimidine + 2 Formate + 3 H+ + NADH in the cytosol. 4-amino-2-methyl-5-phosphomethylpyrimidine synthetase, encoded by WP_010406015.1.
- L-Aspartate + H+ -> Beta-Alanine + CO2 in the cytosol. Aspartate 1-decarboxylase (EC 4.1.1.15), encoded by WP_083834046.1.
- Beta-Alanine + ATP + (R)-Pantoate -> AMP + H+ + (R)-Pantothenate + Diphosphate in the cytosol. Pantothenate synthase (EC 6.3.2.1), encoded by WP_010406122.1.
- ATP + (R)-Pantothenate -> D-4'-Phosphopantothenate + ADP + H+ in the cytosol. Pantothenate kinase (EC 2.7.1.33), encoded by WP_010402619.1.
- L-Aspartate + Ubiquinone-8 -> H+ + Iminoaspartate + Ubiquinol-8 in the cytosol. L-aspartate oxidase, encoded by WP_010405899.1.
- L-Aspartate + Fumarate -> H+ + Iminoaspartate + Succinate in the cytosol. L-aspartate oxidase (EC 1.5.99), encoded by WP_010405899.1.
- L-Aspartate + O2 -> H+ + Hydrogen peroxide + Iminoaspartate in the cytosol. L-aspartate oxidase (EC 1.4.3.16), encoded by WP_010405899.1.
- L-Cysteine + Dethiobiotin -> L-Alanine + Biotin + 2 H+ in the cytosol. Biotin synthase (ala-L producing), encoded by WP_010407313.1.
- Dethiobiotin + 2 Sulfur <-> Biotin + Hydrogen sulfide in the cytosol. Biotin synthase (EC 2.8.1.6), no gene assigned.
- S-Adenosyl-L-methionine + Dethiobiotin + Sulfur -> Biotin + 5'-Deoxyadenosine + H+ + L-Methionine in the cytosol. Biotin synthase (EC 2.8.1.6), encoded by WP_010407313.1.
- GTP + H2O -> Cyclic pyranopterin monophosphate + Diphosphate in the cytosol. Cyclic pyranopterin monophosphate synthase (EC 4.1.99.18), no gene assigned.
- D-Ribulose 5-phosphate -> 3,4-dihydroxy-2-butanone 4-phosphate + Formate + H+ in the cytosol. 3,4-Dihydroxy-2-butanone-4-phosphate synthase (EC 4.1.99.12), encoded by WP_010402430.1 or WP_086010568.1.
- 4-(1-D-Ribitylamino)-5-aminouracil + 3,4-dihydroxy-2-butanone 4-phosphate -> 6,7-Dimethyl-8-(1-D-ribityl)lumazine + 2 H2O + Phosphate in the cytosol. Riboflavin synthase (EC 2.5.1.78), encoded by WP_010405859.1.
- 2 6,7-Dimethyl-8-(1-D-ribityl)lumazine -> 4-(1-D-Ribitylamino)-5-aminouracil + Riboflavin in the cytosol. Riboflavin synthase (EC 2.5.1.9), encoded by WP_010405856.1 or WP_010405859.1.
- ATP + Riboflavin -> ADP + FMN + H+ in the cytosol. Riboflavin kinase (EC 2.7.1.26), encoded by WP_010405932.1 or WP_010407368.1.
- ATP + FMN + H+ -> FAD + Diphosphate in the cytosol. FMN adenylyltransferase (EC 2.7.7.2), encoded by WP_010407368.1.
- FMN + H+ + NADH -> Reduced FMN + NAD+ in the cytosol. FMN reductase (EC 1.5.1.42), encoded by WP_010404301.1 or WP_010405861.1.
- FMN + H+ + NADPH -> Reduced FMN + NADP+ in the cytosol. FMN reductase (EC 1.5.1.39), encoded by WP_010404301.1.
- H+ + O-Succinylbenzoyl-CoA -> 1,4-dihydroxy-2-napthoyl-CoA + H2O in the cytosol. 1,4-dihydroxy-2-napthoyl-CoA synthase, no gene assigned.
- 1,4-dihydroxy-2-napthoyl-CoA + H2O -> CoA + 1,4-Dihydroxy-2-naphthoate + H+ in the cytosol. 1,4-dihydroxy-2-napthoyl-CoA thioesterase, encoded by WP_010405080.1.
- ATP + 1-deoxy-D-xylulose -> ADP + 1-deoxy-D-xylulose 5-phosphate + H+ in the cytosol. 1-Deoxy-D-xylulose kinase (EC 2.7.1), encoded by WP_010406609.1.
- D-Erythrose 4-phosphate + H2O + NAD+ <-> 4-Phospho-D-erythronate + 2 H+ + NADH in the cytosol. Erythrose 4-phosphate dehydrogenase (EC 1.2.1.72), encoded by WP_010402567.1.
- 4-Phospho-D-erythronate + NAD+ <-> H+ + NADH + 2-Oxo-3-hydroxy-4-phosphobutanoate in the cytosol. Erythronate 4-phosphate (4per) dehydrogenase (EC 1.1.1.290), no gene assigned.
- ATP + GDP -> AMP + H+ + Guanosine 3',5'-bis(diphosphate) in the cytosol. GDP diphosphokinase (EC 2.7.6.5), encoded by WP_010405268.1.
- H2O + Guanosine 3',5'-bis(diphosphate) -> GDP + Diphosphate in the cytosol. Guanosine-3',5'-bis(diphosphate) 3'-diphosphatase (EC 3.1.7.2), encoded by WP_010405268.1.
- GTP + H2O -> 2-Amino-4-hydroxy-6-(erythro-1,2,3-trihydroxypropyl)dihydropteridine triphosphate + Formate + H+ in the cytosol. GTP cyclohydrolase I (EC 3.5.4.16), encoded by WP_010403254.1 or WP_040601597.1.
- 2-Amino-4-hydroxy-6-(erythro-1,2,3-trihydroxypropyl)dihydropteridine triphosphate + H2O -> Dihydroneopterin monophosphate + H+ + Diphosphate in the cytosol. Dihydroneopterin triphosphate pyrophosphatase (EC 3.6.1.67), encoded by WP_010403441.1 or WP_010404388.1 or WP_010404732.1 or WP_010406034.1 or WP_010408518.1 or WP_083834094.1.
- Dihydroneopterin monophosphate + H2O -> Dihydroneopterin + Phosphate in the cytosol. Dihydroneopterin monophosphate dephosphorylase (EC 3.6.1.-), encoded by WP_010404388.1 or WP_010406034.1 or WP_083834094.1.
- Dihydroneopterin <-> 6-hydroxymethyl dihydropterin + Glycolaldehyde in the cytosol. Dihydroneopterin aldolase reversible (EC 4.1.2.25), no gene assigned.
- 6-hydroxymethyl dihydropterin + ATP -> 6-hydroxymethyl-dihydropterin pyrophosphate + AMP + H+ in the cytosol. 6-hydroxymethyl-dihydropterin pyrophosphokinase (EC 2.7.6.3), encoded by WP_010406173.1.
- GTP + 3 H2O -> 2,5-Diamino-6-(ribosylamino)-4-(3H)-pyrimidinone 5'-phosphate + Formate + 2 H+ + Diphosphate in the cytosol. GTP cyclohydrolase II (25drapp) (EC 3.5.4.25), encoded by WP_010405931.1 or WP_086010568.1.
- 2,5-Diamino-6-(ribosylamino)-4-(3H)-pyrimidinone 5'-phosphate + H+ + H2O -> 5-Amino-6-(5'-phosphoribosylamino)uracil + Ammonium in the cytosol. Diaminohydroxyphosphoribosylaminopryrimidine deaminase (25drapp) (EC 3.5.4.26), encoded by WP_029622726.1.
- 5-Amino-6-(5'-phosphoribosylamino)uracil + H+ + NADPH -> 5-Amino-6-(5'-phosphoribitylamino)uracil + NADP+ in the cytosol. 5-amino-6-(5-phosphoribosylamino)uracil reductase (EC 1.1.1.193), encoded by WP_029622726.1.
- 5-Amino-6-(5'-phosphoribitylamino)uracil + H2O -> 4-(1-D-Ribitylamino)-5-aminouracil + Phosphate in the cytosol. Pyrimidine phosphatase (EC 3.1.3.-), no gene assigned.
- ATP + GTP -> AMP + Guanosine 3'-diphosphate 5'-triphosphate + H+ in the cytosol. GTP diphosphokinase (EC 2.7.6.5), encoded by WP_010405268.1.
- Guanosine 3'-diphosphate 5'-triphosphate + H2O -> GTP + Diphosphate in the cytosol. Guanosine 3'-diphosphate 5'-triphosphate 3'-diphosphatase (EC 3.1.7.2), encoded by WP_010405268.1.
- 4-Amino-5-hydroxymethyl-2-methylpyrimidine + ATP -> 4-Amino-2-methyl-5-phosphomethylpyrimidine + ADP + H+ in the cytosol. Hydroxymethylpyrimidine kinase (ATP) (EC 2.7.1.49), encoded by WP_083834104.1.
- H+ + Octanoyl-ACP (n-C8:0ACP) -> Acyl carrier protein + Octanoate (protein bound) in the cytosol. Lipoyl(octanoyl) transferase, encoded by WP_050810900.1.
- [4Fe-4S] iron-sulfur cluster + 2 S-Adenosyl-L-methionine + H+ + NAD+ + Octanoate (protein bound) -> [2Fe-2S] iron-sulfur cluster + 2 5'-Deoxyadenosine + 2 Fe2+ + Lipoate (protein bound) + 2 L-Methionine + NADH in the cytosol. Lipoate synthase, encoded by WP_010402750.1.
- [2Fe-2S] iron-sulfur cluster + S-Adenosyl-L-methionine + Dethiobiotin -> [2Fe-1S] desulfurated iron-sulfur cluster + Biotin + 5'-Deoxyadenosine + H+ + L-Methionine in the cytosol. Biotin synthase, encoded by WP_010407313.1.
- [2Fe-1S] desulfurated iron-sulfur cluster + ATP + H2O + SufBCD scaffold complex + SufSE with bound sulfur -> ADP + 5 H+ + Phosphate + SufBCD with bound [2Fe-2S] cluster + SufSE sulfur acceptor complex in the cytosol. SUF [2Fe-2S] regeneration, encoded by WP_010407505.1 and WP_010407506.1 and WP_029622353.1 and WP_029622998.1 and WP_083834124.1.
- ATP + FADH2 + 2 Fe2+ + H2O + SufBCD with bound [2Fe-2S] cluster + 2 SufSE with bound sulfur -> ADP + FAD + 7 H+ + Phosphate + SufBCD with two bound [2Fe-2S] clusters + 2 SufSE sulfur acceptor complex in the cytosol. SUF [2Fe-2S] Synthesis II, no gene assigned.
- FADH2 + 2 H+ + SufBCD with two bound [2Fe-2S] clusters -> FAD + SufBCD with bound [4Fe-4S] cluster in the cytosol. SUF [4Fe-4S] Reduction, encoded by WP_010407505.1 and WP_010407506.1 and WP_083834124.1.
- 4 H+ + SufBCD with bound [4Fe-4S] cluster -> [4Fe-4S] iron-sulfur cluster + SufBCD scaffold complex in the cytosol. SUF [4Fe-4S] Transfer, encoded by WP_010407505.1 and WP_010407506.1 and WP_010407511.1 and WP_083834124.1.
- L-Cysteine + SufSE sulfur acceptor complex -> L-Alanine + SufSE with bound sulfur in the cytosol. SUF Cysteine desulfuration, encoded by WP_029622353.1 and WP_029622998.1.
- 4 H+ + SufBCD with bound [2Fe-2S] cluster -> [2Fe-2S] iron-sulfur cluster + SufBCD scaffold complex in the cytosol. SUF [2Fe-2S] Transfer, encoded by WP_010407505.1 and WP_010407506.1 and WP_010407511.1 and WP_083834124.1.
- 3-Methyl-2-oxobutanoate + H2O + 5,10-Methylenetetrahydrofolate -> 2-Dehydropantoate + 5,6,7,8-Tetrahydrofolate in the cytosol. 3-methyl-2-oxobutanoate hydroxymethyltransferase (EC 2.1.2.11), encoded by WP_010403551.1.
- 2-Dehydropantoate + H+ + NADPH -> NADP+ + (R)-Pantoate in the cytosol. 2-dehydropantoate 2-reductase (EC 1.1.1.169), no gene assigned.
- H2O + NAD+ -> AMP + 2 H+ + NMN in the cytosol. NAD diphosphatase (EC 3.6.1.9), encoded by WP_010404762.1 or WP_083834073.1.
- ATP + H+ + NMN -> NAD+ + Diphosphate in the cytosol. Nicotinamide-nucleotide adenylyltransferase (EC 2.7.7.18), encoded by WP_010407616.1.
- ATP + NAD+ -> ADP + H+ + NADP+ in the cytosol. NAD kinase (EC 2.7.1.23), encoded by WP_010402837.1.
- H2O + NAD+ -> ADPribose + H+ + Nicotinamide in the cytosol. NAD nucleosidase (EC 3.5.1.-), no gene assigned.
- H2O + Nicotinamide -> Nicotinate + Ammonium in the cytosol. Nicotinamidase (EC 3.5.1.19), encoded by WP_010404522.1.
- N-((R)-4-Phosphopantothenoyl)-L-cysteine + H+ -> CO2 + Pantetheine 4'-phosphate in the cytosol. Phosphopantothenoylcysteine decarboxylase (EC 4.1.1.36), no gene assigned.
- ATP + H+ + Pantetheine 4'-phosphate -> Dephospho-CoA + Diphosphate in the cytosol. Pantetheine-phosphate adenylyltransferase (EC 2.7.7.3), encoded by WP_010404169.1.
- ATP + Dephospho-CoA -> ADP + CoA + H+ in the cytosol. Dephospho-CoA kinase (EC 2.7.1.24), encoded by WP_010405960.1.
- ATP + N Ribosylnicotinamide C11H15N2O5 -> ADP + H+ + NMN in the cytosol. Ribosylnicotinamide kinase (EC 2.7.1.22), encoded by WP_010407616.1 or WP_040601729.1.
- S-Adenosyl-L-methionine + NADPH + L-Tyrosine -> P-Cresol + 5'-Deoxyadenosine + Dehydroglycine + H+ + L-Methionine + NADP+ in the cytosol. Tyrosine lyase (EC 4.1.99.19), encoded by WP_010402635.1.

Subsystem: Cofactor and Prosthetic Group Biosynthesis